EMBL GEMs Roseobacter litoralis Och 149: Glycolysis / Gluconeogenesis
Organism: Roseobacter litoralis Och 149
20 reactions and 24 genes.
The model file names no subsystems; reactions are grouped by the subsystem or pathway that their identifiers have in BiGG, VMH, KEGG or MetaCyc, so a group may be only a fragment of its pathway.

1. Enolase, EC 4.2.1.11
   D-Glycerate 2-phosphate ⇌ H2O + Phosphoenolpyruvate  (cytosol)
   Genes: WP_013962264.1

2. Pyruvate kinase, EC 2.7.1.40
   ADP + H+ + Phosphoenolpyruvate → ATP + Pyruvate  (cytosol)
   Genes: WP_013960188.1 or WP_013961333.1

3. Pyruvate-ferredoxin oxidoreductase, EC 1.2.7.1, 1.2.7.11
   CoA + Pyruvate + 2 Oxidized ferredoxin → Acetyl-CoA + CO2 + H+ + 2 Reduced ferredoxin  (cytosol)

4. Fructose-bisphosphate aldolase, EC 4.1.2.13
   D-Fructose 1,6-bisphosphate ⇌ Dihydroxyacetone phosphate + Glyceraldehyde 3-phosphate  (cytosol)
   Genes: WP_013959990.1 or WP_013962147.1

5. Triose-phosphate isomerase, EC 5.3.1.1
   Dihydroxyacetone phosphate ⇌ Glyceraldehyde 3-phosphate  (cytosol)
   Genes: WP_013960807.1 or WP_013961356.1 or WP_013961400.1

6. Glyceraldehyde-3-phosphate dehydrogenase, EC 1.2.1.59
   Glyceraldehyde 3-phosphate + NAD+ + Phosphate ⇌ 3-Phospho-D-glyceroyl phosphate + H+ + NADH  (cytosol)
   Genes: WP_013961489.1

7. Glyceraldehyde-3-phosphate dehydrogenase (NAD(P)+) (phosphorylating), EC 1.2.1.59
   3-Phospho-D-glyceroyl phosphate + H+ + NADPH → Glyceraldehyde 3-phosphate + NADP+ + Phosphate  (cytosol)
   Genes: WP_013961489.1

8. Phosphoglycerate kinase, EC 2.7.2.3
   3-Phospho-D-glycerate + ATP ⇌ 3-Phospho-D-glyceroyl phosphate + ADP  (cytosol)
   Genes: WP_013961356.1

9. Fructose-bisphosphatase, EC 3.1.3.11
   D-Fructose 1,6-bisphosphate + H2O → D-Fructose 6-phosphate + Phosphate  (cytosol)
   Genes: WP_013961927.1 or WP_013962515.1

10. Glucose-6-phosphate isomerase, EC 5.3.1.9
   D-Glucose 6-phosphate ⇌ D-Fructose 6-phosphate  (cytosol)
   Genes: WP_013961750.1

11. Glycine-cleavage complex, EC 1.8.1.4
   NAD+ + Dihydrolipolprotein → H+ + NADH + Lipoylprotein  (cytosol)
   Genes: WP_013963164.1

12. Hexokinase (D-glucose:ATP), EC 2.7.1.2
   ATP + D-Glucose → ADP + D-Glucose 6-phosphate + H+  (cytosol)
   Genes: WP_013960637.1

13. PEPCK re, EC 4.1.1.32
   GTP + Oxaloacetate → CO2 + GDP + Phosphoenolpyruvate  (cytosol)
   Genes: WP_011567637.1

14. Phosphoglycerate mutase, EC 5.4.2.12
   D-Glycerate 2-phosphate ⇌ 3-Phospho-D-glycerate  (cytosol)
   Genes: WP_013960727.1 or WP_013961534.1 or WP_013964026.1

15. 1,4-alpha-glucan branching enzyme (glycogen -> bglycogen), EC 2.4.1.18
   Glycogen → Branching glycogen  (cytosol)
   Genes: WP_013961494.1

16. Glycogen phosphorylase, EC 2.4.1.1
   Branching glycogen + Phosphate → D-Glucose 1-phosphate  (cytosol)
   Genes: WP_044025576.1

17. Glucose-1-phosphate adenylyltransferase, EC 2.7.7.27
   ATP + D-Glucose 1-phosphate + H+ → ADPglucose + Diphosphate  (cytosol)
   Genes: WP_013961495.1 or WP_013963998.1

18. Glycogen synthase (ADPGlc), EC 2.4.1.21
   ADPglucose → ADP + Glycogen + H+  (cytosol)
   Genes: WP_013961496.1

19. Glycogen phosphorylase
   Glycogen + Phosphate → D-Glucose 1-phosphate  (cytosol)
   Genes: WP_044025576.1

20. Glycogen debranching enzyme (bglycogen -> glycogen), EC 2.4.1.18
   Branching glycogen → Glycogen  (cytosol)
   Genes: WP_013961497.1